A KEGG organism pathway
Organism: Thiothrix unzii (Prokaryotes > Bacteria > other Gammaproteobacteria > Thiothrix)
The steps and any description are KEGG's general ones. This genome's genes are matched to them by orthology.
Only part of this genome's gene assignments is listed here.

Reaction sequence 1 (genes listed for only part of it)
1. Tetrahydrofolate <=> 5,10-Methylenetetrahydrofolate. 5,10-Methylenetetrahydrofolate + Glycine + H2O <=> Tetrahydrofolate + L-Serine (R00945, EC 2.1.2.1). Catalysed by glycine hydroxymethyltransferase: J9260_08635.
2. 5,10-Methylenetetrahydrofolate <=> 5,10-Methenyltetrahydrofolate. 5,10-Methylenetetrahydrofolate + NADP+ <=> 5,10-Methenyltetrahydrofolate + NADPH (R01220, EC 1.5.1.5). Catalysed by methylenetetrahydrofolate dehydrogenase (NADP+) / methenyltetrahydrofolate cyclohydrolase: folD (J9260_04100).
3. 5,10-Methenyltetrahydrofolate <=> 10-Formyltetrahydrofolate. 5,10-Methenyltetrahydrofolate + H2O <=> 10-Formyltetrahydrofolate + H+ (R01655, EC 3.5.4.9). Catalysed by methylenetetrahydrofolate dehydrogenase (NADP+) / methenyltetrahydrofolate cyclohydrolase: folD.
4. 10-Formyltetrahydrofolate <=> Tetrahydrofolate. Reaction R00943.

Reaction sequence 2 (genes listed for only part of it)
1. L-Methionine => S-Adenosyl-L-methionine. Orthophosphate + Diphosphate + S-Adenosyl-L-methionine <=> ATP + L-Methionine + H2O (R00177, EC 2.5.1.6). Catalysed by S-adenosylmethionine synthetase: metK (J9260_14505).
2. S-Adenosyl-L-methionine => S-Adenosyl-L-homocysteine. Reaction R04858.
3. S-Adenosyl-L-homocysteine => L-Homocysteine. S-Adenosyl-L-homocysteine + H2O <=> Adenosine + L-Homocysteine (R00192, EC 3.13.2.1). Catalysed by adenosylhomocysteinase: J9260_14510.
4. L-Serine + L-Homocysteine => L-Cystathionine. Reaction R01290.

Further reactions
* 5-Methyltetrahydrofolate <=> Tetrahydrofolate. 5-Methyltetrahydrofolate + L-Homocysteine <=> Tetrahydrofolate + L-Methionine (R00946, EC 2.1.1.13). Catalysed by 5-methyltetrahydrofolate--homocysteine methyltransferase: metH (J9260_08505).
* Tetrahydrofolate <=> 5,10-Methylenetetrahydrofolate. [Protein]-S8-aminomethyldihydrolipoyllysine + Tetrahydrofolate <=> Dihydrolipoylprotein + 5,10-Methylenetetrahydrofolate + Ammonia (R04125, EC 2.1.2.10). Catalysed by glycine cleavage system T protein (aminomethyltransferase): gcvT (J9260_08775).
* 5,10-Methylenetetrahydrofolate <=> Dihydrofolate. dUMP + 5,10-Methylenetetrahydrofolate <=> Dihydrofolate + dTMP (R02101, EC 2.1.1.45). Catalysed by thymidylate synthase: J9260_09020.
* Dihydrofolate <=> Tetrahydrofolate. Tetrahydrofolate + NAD+ <=> Dihydrofolate + NADH + H+ (R00936, EC 1.5.1.3). Catalysed by dihydrofolate reductase: folA (J9260_04750).
* Dihydrofolate <=> Tetrahydrofolate. Tetrahydrofolate + NADP+ <=> Dihydrofolate + NADPH + H+ (R00939, EC 1.5.1.3). Catalysed by dihydrofolate reductase: folA.
* 5,10-Methylenetetrahydrofolate => 5-Methyltetrahydrofolate. 5-Methyltetrahydrofolate + NAD+ <=> 5,10-Methylenetetrahydrofolate + NADH + H+ (R07168, EC 1.5.1.54). Catalysed by methylenetetrahydrofolate reductase (NADH): metF (J9260_14520).
* 5,10-Methenyltetrahydrofolate => Folinic acid. Folinic acid <=> 5,10-Methenyltetrahydrofolate + H2O (R02300, EC 2.1.2.10). Catalysed by glycine cleavage system T protein (aminomethyltransferase): gcvT.
* Folinic acid => 5,10-Methenyltetrahydrofolate. ATP + Folinic acid + H+ <=> ADP + Orthophosphate + 5,10-Methenyltetrahydrofolate (R02301, EC 6.3.3.2). Catalysed by 5-formyltetrahydrofolate cyclo-ligase: J9260_12075.
* 5,10-Methenyltetrahydrofolate => Tetrahydrofolate. 5'-Phosphoribosylglycinamide + 5,10-Methenyltetrahydrofolate + H2O <=> 5'-Phosphoribosyl-N-formylglycinamide + Tetrahydrofolate (R04326, EC 2.1.2.2). Catalysed by phosphoribosylglycinamide formyltransferase 1: purN (J9260_08355).
* 10-Formyltetrahydrofolate => Tetrahydrofolate. 10-Formyltetrahydrofolate + H2O <=> Formate + Tetrahydrofolate (R00944, EC 3.5.1.10). Catalysed by formyltetrahydrofolate deformylase: purU (J9260_14325).
* 10-Formyltetrahydrofolate <=> Tetrahydrofolate. 10-Formyltetrahydrofolate + 5'-Phosphoribosylglycinamide <=> Tetrahydrofolate + 5'-Phosphoribosyl-N-formylglycinamide (R04325, EC 2.1.2.2). Catalysed by phosphoribosylglycinamide formyltransferase 1: purN.
* 10-Formyltetrahydrofolate <=> Tetrahydrofolate. 10-Formyltetrahydrofolate + 1-(5'-Phosphoribosyl)-5-amino-4-imidazolecarboxamide <=> Tetrahydrofolate + 1-(5'-Phosphoribosyl)-5-formamido-4-imidazolecarboxamide (R04560, EC 2.1.2.3). Catalysed by phosphoribosylaminoimidazolecarboxamide formyltransferase / IMP cyclohydrolase: purH (J9260_10055).
* Folate => Tetrahydrofolate. Tetrahydrofolate + 2 NAD+ <=> Folate + 2 NADH + 2 H+ (R00937, EC 1.5.1.3). Catalysed by dihydrofolate reductase: folA.
* Folate => Tetrahydrofolate. Tetrahydrofolate + 2 NADP+ <=> Folate + 2 NADPH + 2 H+ (R00940, EC 1.5.1.3). Catalysed by dihydrofolate reductase: folA.
* Folate <=> Dihydrofolate. Dihydrofolate + NAD+ <=> Folate + NADH + H+ (R02235, EC 1.5.1.3). Catalysed by dihydrofolate reductase: folA.
* Folate <=> Dihydrofolate. Dihydrofolate + NADP+ <=> Folate + NADPH + H+ (R02236, EC 1.5.1.3). Catalysed by dihydrofolate reductase: folA.

Other genes on the map
* gcvP (J9260_08765): aminomethyl-transferring glycine dehydrogenase [K00281; EC 1.4.4.2]
* lpdA (J9260_03885): dihydrolipoyl dehydrogenase [K00382; EC 1.8.1.4]
* lpdA (J9260_04470): dihydrolipoyl dehydrogenase [K00382; EC 1.8.1.4]
* gcvH (J9260_08770): glycine cleavage system H protein [K02437]

Name of this pathway: One carbon pool by folate - Thiothrix unzii
KEGG pathway tun00670
Class: Metabolism > Metabolism of cofactors and vitamins

Modules complete in this genome
* Glycine cleavage system (M00621)
